# O-Antigen nucleotide sugar biosynthesis - Pseudomonas moorei
KEGG pathway pmor00541
Organism: Pseudomonas moorei (Prokaryotes > Bacteria > other Gammaproteobacteria > Pseudomonas)
Derived from the reference map by orthology, which does not show that the pathway is active here.
Class: Metabolism > Glycan biosynthesis and metabolism

[Und-P-alpha-L-Ara4N biosynthesis, UDP-Glc => UDP-L-Ara4FN => Und-P-alpha-L-Ara4N (module M00761, complete in this genome)]
Step 1: UDP-glucose => UDP-glucuronate. UDP-glucose + H2O + 2 NAD+ <=> UDP-glucuronate + 2 NADH + 2 H+ (R00286, EC 1.1.1.22). Catalysed by UDPglucose 6-dehydrogenase: PMm318_A41400.
Step 2: UDP-glucuronate => UDP-L-Ara4O. UDP-glucuronate + NAD+ <=> UDP-L-Ara4O + CO2 + NADH + H+ (R07658, EC 1.1.1.305). Catalysed by UDP-4-amino-4-deoxy-L-arabinose formyltransferase / UDP-glucuronic acid dehydrogenase (UDP-4-keto-hexauronic acid decarboxylating): arnA (PMm318_A41450).
Step 3: UDP-L-Ara4O => UDP-L-Ara4N. UDP-L-Ara4O + L-Glutamate <=> UDP-L-Ara4N + 2-Oxoglutarate (R07659, EC 2.6.1.87). Catalysed by UDP-4-amino-4-deoxy-L-arabinose-oxoglutarate aminotransferase: arnB (PMm318_A41470).
Step 4: UDP-L-Ara4N => UDP-L-Ara4FN. 10-Formyltetrahydrofolate + UDP-L-Ara4N <=> Tetrahydrofolate + UDP-L-Ara4FN (R07660, EC 2.1.2.13). Catalysed by UDP-4-amino-4-deoxy-L-arabinose formyltransferase / UDP-glucuronic acid dehydrogenase (UDP-4-keto-hexauronic acid decarboxylating): arnA.
Step 5: UDP-L-Ara4FN => Undecaprenyl phosphate alpha-L-Ara4FN. UDP-L-Ara4FN + di-trans,poly-cis-Undecaprenyl phosphate <=> Undecaprenyl phosphate alpha-L-Ara4FN + UDP (R07661, EC 2.4.2.53). Catalysed by undecaprenyl-phosphate 4-deoxy-4-formamido-L-arabinose transferase: arnC (PMm318_A41460).
Step 6: Undecaprenyl phosphate alpha-L-Ara4FN => Undecaprenyl phosphate alpha-L-Ara4N. Undecaprenyl phosphate alpha-L-Ara4FN + H2O <=> Undecaprenyl phosphate alpha-L-Ara4N + Formate (R07662, EC 3.5.1.-). Catalysed by undecaprenyl phosphate-alpha-L-ara4FN deformylase: arnD (PMm318_A41440).

[CMP-KDO biosynthesis, ribulose-5P => CMP-KDO (module M00063, complete in this genome)]
Step 1: D-Ribulose 5-phosphate <=> D-Arabinose 5-phosphate. D-Arabinose 5-phosphate <=> D-Ribulose 5-phosphate (R01530, EC 5.3.1.13). Catalysed by arabinose-5-phosphate isomerase: PMm318_A20350, PMm318_A29770.
Step 2: D-Arabinose 5-phosphate => 3-Deoxy-D-manno-octulosonate 8-phosphate. 3-Deoxy-D-manno-octulosonate 8-phosphate + Orthophosphate <=> Phosphoenolpyruvate + D-Arabinose 5-phosphate + H2O (R03254, EC 2.5.1.55). Catalysed by 2-dehydro-3-deoxyphosphooctonate aldolase (KDO 8-P synthase): kdsA (PMm318_A23480).
Step 3: 3-Deoxy-D-manno-octulosonate 8-phosphate => 3-Deoxy-D-manno-octulosonate. 3-Deoxy-D-manno-octulosonate 8-phosphate + H2O <=> 3-Deoxy-D-manno-octulosonate + Orthophosphate (R03350, EC 3.1.3.45). Catalysed by 3-deoxy-D-manno-octulosonate 8-phosphate phosphatase (KDO 8-P phosphatase): PMm318_A20340.
Step 4: 3-Deoxy-D-manno-octulosonate => CMP-3-deoxy-D-manno-octulosonate. CTP + 3-Deoxy-D-manno-octulosonate <=> Diphosphate + CMP-3-deoxy-D-manno-octulosonate (R03351, EC 2.7.7.38). Catalysed by 3-deoxy-manno-octulosonate cytidylyltransferase (CMP-KDO synthetase): kdsB (PMm318_A26810).

[dTDP-L-Rha biosynthesis, Glc-1P => dTDP-L-Rha (module M00793, complete in this genome)]
Step 1: D-Glucose 1-phosphate => dTDP-glucose. dTTP + D-Glucose 1-phosphate <=> Diphosphate + dTDP-glucose (R02328, EC 2.7.7.24). Catalysed by glucose-1-phosphate thymidylyltransferase: rfbA (PMm318_A27830).
Step 2: dTDP-glucose => dTDP-4-oxo-6-deoxy-D-glucose. dTDP-glucose <=> dTDP-4-oxo-6-deoxy-D-glucose + H2O (R06513, EC 4.2.1.46). Catalysed by dTDP-glucose 4,6-dehydratase: rfbB (PMm318_A27810).
Step 3: dTDP-4-oxo-6-deoxy-D-glucose <=> dTDP-4-dehydro-beta-L-rhamnose (R06514, EC 5.1.3.13). Catalysed by dTDP-4-dehydrorhamnose 3,5-epimerase: rfbC_1 (PMm318_A14420), rfbC_2 (PMm318_A28190), rfbC_3 (PMm318_A57200).
Step 4: dTDP-4-dehydro-beta-L-rhamnose => dTDP-L-rhamnose. dTDP-L-rhamnose + NADP+ <=> dTDP-4-dehydro-beta-L-rhamnose + NADPH + H+ (R02777, EC 1.1.1.133). Catalysed by dTDP-4-dehydrorhamnose reductase: PMm318_A05810, rfbD (PMm318_A27820).

[UDP-GalNAcA biosynthesis, UDP-GlcNAc => UDP-GalNAcA (module M01036, complete in this genome)]
Step 1: UDP-N-acetyl-alpha-D-glucosamine => UDP-N-acetyl-2-amino-2-deoxy-D-glucuronate. UDP-N-acetyl-alpha-D-glucosamine + 2 NAD+ + H2O <=> UDP-N-acetyl-2-amino-2-deoxy-D-glucuronate + 2 NADH + 2 H+ (R00421, EC 1.1.1.136). Catalysed by UDP-N-acetyl-D-glucosamine/UDP-N-acetyl-D-galactosamine dehydrogenase: PMm318_A27910.
Step 2: UDP-N-acetyl-2-amino-2-deoxy-D-glucuronate <=> UDP-N-acetyl-D-galactosaminuronic acid (R08706, EC 5.1.3.45). Catalysed by UDP-N-acetylglucosamine/UDP-N-acetyl-alpha-D-glucosaminouronate 4-epimerase: PMm318_A27900.
Step 3: From the substrate of step 1: UDP-N-acetyl-alpha-D-glucosamine <=> UDP-N-acetyl-D-galactosamine (R00418, EC 5.1.3.7). Catalysed by UDP-N-acetylglucosamine/UDP-N-acetyl-alpha-D-glucosaminouronate 4-epimerase: PMm318_A27900.
Step 4: UDP-N-acetyl-D-galactosamine => UDP-N-acetyl-D-galactosaminuronic acid. UDP-N-acetyl-D-galactosamine + 2 NAD+ + H2O <=> UDP-N-acetyl-D-galactosaminuronic acid + 2 NADH + 2 H+ (R06894, EC 1.1.1.-). Catalysed by UDP-N-acetyl-D-glucosamine/UDP-N-acetyl-D-galactosamine dehydrogenase: PMm318_A27910.

[ADP-LDmanHep biosynthesis, sedoheptulose-7P => ADP-LDmanHep (module M00064, partly present)]
Step 1: Sedoheptulose 7-phosphate <=> D-glycero-beta-D-manno-Heptose 7-phosphate (R05645, EC 5.3.1.28). Catalysed by D-sedoheptulose 7-phosphate isomerase: PMm318_A02270.
Step 2: D-glycero-beta-D-manno-Heptose 7-phosphate => D-glycero-beta-D-manno-Heptose 1,7-bisphosphate. ATP + D-glycero-beta-D-manno-Heptose 7-phosphate <=> ADP + D-glycero-beta-D-manno-Heptose 1,7-bisphosphate (R05646, EC 2.7.1.167). Catalysed by D-beta-D-heptose 7-phosphate kinase / D-beta-D-heptose 1-phosphate adenosyltransferase: hldE (PMm318_A16500).
Step 3: D-glycero-beta-D-manno-Heptose 1,7-bisphosphate => D-glycero-beta-D-manno-Heptose 1-phosphate. D-glycero-beta-D-manno-Heptose 1,7-bisphosphate + H2O <=> D-glycero-beta-D-manno-Heptose 1-phosphate + Orthophosphate (R05647, EC 3.1.3.82). Catalysed by D-glycero-D-manno-heptose 1,7-bisphosphate phosphatase: gmhB (PMm318_A12020).
Step 4: D-glycero-beta-D-manno-Heptose 1-phosphate => ADP-D-glycero-beta-D-manno-heptose. ATP + D-glycero-beta-D-manno-Heptose 1-phosphate <=> Diphosphate + ADP-D-glycero-beta-D-manno-heptose (R05644, EC 2.7.7.70). Catalysed by D-beta-D-heptose 7-phosphate kinase / D-beta-D-heptose 1-phosphate adenosyltransferase: hldE.
Step 5: ADP-D-glycero-beta-D-manno-heptose => ADP-L-glycero-beta-D-manno-heptose. Reaction R05176. No gene is listed for this step.

[CDP-Abe biosynthesis, Glc-1P => CDP-Abe (module M01030, partly present)]
Step 1: D-Glucose 1-phosphate <=> CDP-glucose. CTP + D-Glucose 1-phosphate <=> Diphosphate + CDP-glucose (R00956, EC 2.7.7.33). Catalysed by glucose-1-phosphate cytidylyltransferase: rfbF (PMm318_A57220).
Step 2: CDP-glucose => CDP-4-dehydro-6-deoxy-D-glucose. CDP-glucose <=> CDP-4-dehydro-6-deoxy-D-glucose + H2O (R02426, EC 4.2.1.45). Catalysed by CDP-glucose 4,6-dehydratase: rfbG (PMm318_A57210).
Step 3: CDP-4-dehydro-6-deoxy-D-glucose => CDP-4-dehydro-3,6-dideoxy-D-glucose. CDP-4-dehydro-3,6-dideoxy-D-glucose + NAD+ + H2O <=> CDP-4-dehydro-6-deoxy-D-glucose + NADH + H+ (R03391, EC 1.17.1.1). Catalysed by CDP-4-dehydro-6-deoxyglucose reductase, E3: PMm318_A09900. Alternatively: CDP-4-dehydro-3,6-dideoxy-D-glucose + NADP+ + H2O <=> CDP-4-dehydro-6-deoxy-D-glucose + NADPH + H+ (R03392, EC 1.17.1.1). Catalysed by CDP-4-dehydro-6-deoxyglucose reductase, E3: PMm318_A09900.
Step 4: CDP-4-dehydro-3,6-dideoxy-D-glucose => CDP-abequose. Reaction R08711. No gene is listed for this step.

[GDP-DDmanHep biosynthesis, sedoheptulose-7P => GDP-DDmanHep (module M01028, partly present)]
Step 1: Sedoheptulose 7-phosphate <=> D-glycero-alpha-D-manno-Heptose 7-phosphate (R09769, EC 5.3.1.28). Catalysed by D-sedoheptulose 7-phosphate isomerase: PMm318_A02270.
Step 2: D-glycero-alpha-D-manno-Heptose 7-phosphate => D-glycero-alpha-D-manno-Heptose 1,7-bisphosphate. Reaction R09770. No gene is listed for this step.
Step 3: D-glycero-alpha-D-manno-Heptose 1,7-bisphosphate => D-glycero-alpha-D-manno-Heptose 1-phosphate. D-glycero-alpha-D-manno-Heptose 1,7-bisphosphate + H2O <=> D-glycero-alpha-D-manno-Heptose 1-phosphate + Orthophosphate (R09771, EC 3.1.3.83). Catalysed by D-glycero-D-manno-heptose 1,7-bisphosphate phosphatase: gmhB.
Step 4: D-glycero-alpha-D-manno-Heptose 1-phosphate => GDP-D-glycero-alpha-D-manno-heptose. Reaction R09772. No gene is listed for this step.

[Further reactions]
* UDP-N-acetyl-alpha-D-glucosamine => UDP-2-acetamido-2,6-dideoxy-beta-L-arabino-hexos-4-ulose. UDP-N-acetyl-alpha-D-glucosamine <=> UDP-2-acetamido-2,6-dideoxy-beta-L-arabino-hexos-4-ulose + H2O (R09697, EC 4.2.1.115). Catalysed by UDP-N-acetylglucosamine 4,6-dehydratase: pseB (PMm318_A57140).
* UDP-N-acetyl-alpha-D-glucosamine => UDP-2-acetamido-4-dehydro-2,6-dideoxyglucose. UDP-N-acetyl-alpha-D-glucosamine <=> UDP-2-acetamido-4-dehydro-2,6-dideoxyglucose + H2O (R10266, EC 4.2.1.135). Catalysed by UDP-N-acetylglucosamine 4,6-dehydratase: PMm318_A27970.
* Pseudaminic acid => CMP-pseudaminic acid. Pseudaminic acid + CTP <=> CMP-pseudaminic acid + Diphosphate (R09843, EC 2.7.7.81). Catalysed by pseudaminic acid cytidylyltransferase: pseF (PMm318_A57110).
* D-Mannose 1-phosphate <=> GDP-mannose. GTP + D-Mannose 1-phosphate <=> Diphosphate + GDP-mannose (R00885, EC 2.7.7.13). Catalysed by mannose-1-phosphate guanylyltransferase / mannose-6-phosphate isomerase: PMm318_A01930.
* D-Glucose 1-phosphate <=> UDP-glucose. UTP + D-Glucose 1-phosphate <=> Diphosphate + UDP-glucose (R00289, EC 2.7.7.9). Catalysed by UTP--glucose-1-phosphate uridylyltransferase: galU (PMm318_A40810).
* N-Acetyl-alpha-D-glucosamine 1-phosphate => UDP-N-acetyl-alpha-D-glucosamine. UTP + N-Acetyl-alpha-D-glucosamine 1-phosphate <=> Diphosphate + UDP-N-acetyl-alpha-D-glucosamine (R00416, EC 2.7.7.23). Catalysed by bifunctional UDP-N-acetylglucosamine pyrophosphorylase / glucosamine-1-phosphate N-acetyltransferase: glmU (PMm318_A11780), PMm318_A37130.

[Modules complete in this genome]
* CMP-KDO biosynthesis, ribulose-5P => CMP-KDO (M00063)
* Und-P-alpha-L-Ara4N biosynthesis, UDP-Glc => UDP-L-Ara4FN => Und-P-alpha-L-Ara4N (M00761)
* dTDP-L-Rha biosynthesis, Glc-1P => dTDP-L-Rha (M00793)
* UDP-GalNAcA biosynthesis, UDP-GlcNAc => UDP-GalNAcA (M01036)
